A KEGG organism pathway
Organism: Pyramidobacter piscolens (Prokaryotes > Bacteria > Synergistota > Pyramidobacter)
Derived from the reference map by orthology, which does not show that the pathway is active here.

Reactions:
Dihydropteroate => Dihydrofolate. ATP + Dihydropteroate + L-Glutamate <=> ADP + Orthophosphate + Dihydrofolate (R02237, EC 6.3.2.12, 6.3.2.17). Catalysed by dihydrofolate synthase / folylpolyglutamate synthase: CE91St28_13340.
GTP => 2,5-Diamino-6-(5-phospho-D-ribosylamino)pyrimidin-4(3H)-one. GTP + 4 H2O <=> Formate + 2,5-Diamino-6-(5-phospho-D-ribosylamino)pyrimidin-4(3H)-one + 2 Orthophosphate (R00425, EC 3.5.4.25). Catalysed by 3,4-dihydroxy 2-butanone 4-phosphate synthase / GTP cyclohydrolase II: ribA (CE91St28_08050).
7-Cyano-7-carbaguanine => 7-Aminomethyl-7-carbaguanine. 7-Aminomethyl-7-carbaguanine + 2 NADP+ <=> 7-Cyano-7-carbaguanine + 2 NADPH + 2 H+ (R07605, EC 1.7.1.13). Catalysed by 7-cyano-7-deazaguanine reductase: queF (CE91St28_00920).
4-(beta-D-Ribofuranosyl)aniline 5'-phosphate + 6-Hydroxymethyl-7,8-dihydropterin diphosphate => N-[(7,8-Dihydropterin-6-yl)methyl]-4-(beta-D-ribofuranosyl)aniline 5'-phosphate. 6-Hydroxymethyl-7,8-dihydropterin diphosphate + 4-(beta-D-Ribofuranosyl)aniline 5'-phosphate <=> N-[(7,8-Dihydropterin-6-yl)methyl]-4-(beta-D-ribofuranosyl)aniline 5'-phosphate + Diphosphate (R10339, EC 2.5.1.105). Catalysed by 7,8-dihydropterin-6-yl-methyl-4-(beta-D-ribofuranosyl)aminobenzene 5'-phosphate synthase: CE91St28_03960, CE91St28_23880.
Tetrahydrofolate <=> THF-L-glutamate. ATP + Tetrahydrofolate + L-Glutamate <=> ADP + Orthophosphate + THF-L-glutamate (R00942, EC 6.3.2.17). Catalysed by dihydrofolate synthase / folylpolyglutamate synthase: CE91St28_13340.
THF-polyglutamate <=> THF-polyglutamate. ATP + THF-polyglutamate(n) + L-Glutamate <=> ADP + Orthophosphate + THF-polyglutamate(n+1) (R04241, EC 6.3.2.17). Catalysed by dihydrofolate synthase / folylpolyglutamate synthase: CE91St28_13340.

The pathway described above: Folate biosynthesis - Pyramidobacter piscolens
KEGG pathway ppio00790
Class: Metabolism > Metabolism of cofactors and vitamins
